Organism: Gossypium hirsutum
Source: MapMan bin assignment (PLAZA 5.0)

Genes assigned to this bin (2):
- Gohir.D07G014500
- Gohir.A07G014800

MapMan bin: RNA biosynthesis > RNA polymerase II-dependent transcription > transcription elongation > PAF1C transcription initiation and elongation complex > component VIP6/CTR9
Identifier: 15.3.5.1.4
Parent bin: RNA biosynthesis > RNA polymerase II-dependent transcription > transcription elongation > PAF1C transcription initiation and elongation complex
